O-Antigen repeat unit biosynthesis - Glutamicibacter protophormiae
KEGG pathway gpr00542
Organism: Glutamicibacter protophormiae (Prokaryotes > Bacteria > Actinomycetota > Glutamicibacter)
Derived from the reference map by orthology, which does not show that the pathway is active here.
Only part of this genome's gene assignments is listed here.
Class: Metabolism > Glycan biosynthesis and metabolism

Genes:
- JQN66_06520: undecaprenyl/decaprenyl-phosphate alpha-N-acetylglucosaminyl 1-phosphate transferase [K02851; EC 2.7.8.33, 2.7.8.35]
